Organism: Caenorhabditis elegans
Category: Metabolite Pathway / Metabolic
Propagated by homology from SMP0000070

Summary:
Riboflavin (vitamin B2) is an important part of the enzyme cofactors FAD (flavin-adenine dinucleotide) and FMN (flavin mononucleotide). The name "riboflavin" actually comes from "ribose" and "flavin". Like the other B vitamins, riboflavin is needed for the breaking down and processing of ketone bodies, lipids, carbohydrates, and proteins. Riboflavin is found in many different foods, such as meats and vegetables.As the digestion process occurs, many different flavoproteins that come from food are broken down and riboflavin is reabsorbed. The reverse reaction is mediated by acid phosphatase 6. FMN can be turned into to FAD via FAD synthetase, while the reverse reaction is mediated by nucleotide pyrophosphatase. FAD and FMN are essential hydrogen carriers and are involved in over 100 redox reactions that take part in energy metabolism.

Steps:
1. Water + FAD => Flavin Mononucleotide + Adenosine monophosphate; catalysed by Ectonucleotide pyrophosphatase/phosphodiesterase family member 1 (C27A7.1); in Cell Membrane
2. Flavin Mononucleotide + Adenosine triphosphate => FAD + Pyrophosphate; catalysed by Probable FAD synthase (flad-1); EC 2.7.7.2; in Cytoplasm
3. Flavin Mononucleotide + Water => Riboflavin + Phosphate; catalysed by Uncharacterized protein (Y94H6A.7); in Cytoplasm
4. Riboflavin => Dimethylbenzimidazole; in Cytoplasm
5. Riboflavin + Adenosine triphosphate => Flavin Mononucleotide + Adenosine diphosphate; catalysed by Uncharacterized protein (rfk-1); EC 2.7.1.26; in Cytoplasm
6. Quinone + 6,7-Dimethyl-8-(1-D-ribityl)lumazine => 7-Hydroxy-6-methyl-8-ribityl lumazine + Hydroquinone; spontaneous; in Cytoplasm
7. 2 Hydroquinone + Oxygen => 2 Water + 2 Quinone; catalysed by Putative tyrosinase-like protein tyr-3 (tyr-3); EC 1.14.18.1; in Melanosome Membrane

Linked pathways:
Intestinal Microflora via Riboflavin; Intestinal Microflora via Dimethylbenzimidazole; Intestinal Microflora via 6,7-Dimethyl-8-(1-D-ribityl)lumazine

Proteins:
Putative tyrosinase-like protein tyr-3 (tyr-3, Q19673); Ectonucleotide pyrophosphatase/phosphodiesterase C27A7.1 (C27A7.1, Q2PJ70); Probable FAD synthase (flad-1, Q58AA6); Uncharacterized protein (Y94H6A.7, A7WK41); Uncharacterized protein (rfk-1, Q21918)

Metabolites:
6,7-Dimethyl-8-(1-D-ribityl)lumazine; 7-Hydroxy-6-methyl-8-ribityl lumazine; Adenosine diphosphate; Adenosine monophosphate; Adenosine triphosphate; Dimethylbenzimidazole; FAD; Flavin Mononucleotide; Hydroquinone; Oxygen; Phosphate; Pyrophosphate; Quinone; Riboflavin; Water

References:
PMID 9851916, PMID 12754521, PMID 17761667

Pathway: Riboflavin Metabolism (SMP0087441, PW088460)